# Vesicle trafficking > post-Golgi trafficking > vesicle tethering > Golgin-mediated tethering > golgin (GC2)

Organism: Lotus japonicus
Source: MapMan bin assignment (PLAZA 5.0)

Genes assigned to this bin (1):
- Lj4g0010445

Identifier: 22.3.4.10.4
Parent bin: Vesicle trafficking > post-Golgi trafficking > vesicle tethering > Golgin-mediated tethering
